L-alanine degradation II (to D-lactate)

Organism: Panicum virgatum
Source: SwitchgrassCyc enzyme list, placed on PMN pathways by enzyme name (computationally predicted pathway/genome database)

Reaction steps:
1. L-alanine + 2-oxoglutarate <=> pyruvate + L-glutamate (EC 2.6.1.2; ALANINE-AMINOTRANSFERASE-RXN)
   no enzyme is linked to this step in the database
2. L-glutamate + H2O + NAD+ => 2-oxoglutarate + ammonium + NADH + H+ (EC 1.4.1.2; GLUTAMATE-DEHYDROGENASE-RXN)
   enzyme: NAD-dependent glutamate dehydrogenase, encoded by Pavir.9NG072781, Pavir.9KG421813
3. pyruvate + NADH + H+ <=> (R)-lactate + NAD+ (EC 1.1.1.28; DLACTDEHYDROGNAD-RXN)
   no enzyme is linked to this step in the database
   follows step 1

Genes (2): Pavir.9NG072781, Pavir.9KG421813

Identifier: ALACAT2-PWY
Pathway class: L-alanine Degradation
Evidence in the reference record: computational

Summary (from the reference record of this pathway):
Summary from MetaCyc: Some anaerobic bacteria can ferment amino acids. [Clostridium] propionicum can ferment L-alanine as shown in this pathway and the associated pathway link. The amino group of L-alanine is transferred to 2-oxoglutarate, resulting in the formation of pyruvate and L-glutamate. 2-oxoglutarate is regenerated by NAD-dependent glutamate dehydrogenase, producing ammonia. pyruvate is reduced to (R)-lactate ((R)-lactate), which is subsequently reduced to propanoate. Pyruvate can also be oxidized to acetate and CO2 [PMID 6586495, 12603323, 11784332]. For information about the full pathway, see L-alanine fermentation to propanoate and acetate.
